Lipid metabolism > lipid degradation > phospholipase activities > phospholipase A2 activities
Arabidopsis thaliana, MapMan bin assignment (PLAZA 5.0)

Identifier: 5.7.2.2
Parent bin: Lipid metabolism > lipid degradation > phospholipase activities
Child terms with annotated genes: Lipid metabolism > lipid degradation > phospholipase activities > phospholipase A2 activities > phospholipase A2 (sPLA2) (4); Lipid metabolism > lipid degradation > phospholipase activities > phospholipase A2 activities > phospholipase A2 (pPLA2-I) (1); Lipid metabolism > lipid degradation > phospholipase activities > phospholipase A2 activities > phospholipase A2 (pPLA2-II) (5); Lipid metabolism > lipid degradation > phospholipase activities > phospholipase A2 activities > phospholipase A2 (pPLA2-III) (4)

Lipid metabolism > lipid degradation > phospholipase activities > phospholipase A2 activities > phospholipase A2 (sPLA2) (4):
PLA2-BETA, PLA2-ALPHA, PLA2-GAMMA, PLA2-DELTA

Lipid metabolism > lipid degradation > phospholipase activities > phospholipase A2 activities > phospholipase A2 (pPLA2-I) (1):
- AT1G61850 (phospholipase A I-like protein)

Lipid metabolism > lipid degradation > phospholipase activities > phospholipase A2 activities > phospholipase A2 (pPLA2-II) (5):
- AT5G43590 (Acyl transferase/acyl hydrolase/lysophospholipase superfamily protein)
- PLA2A (phospholipase A 2A)
- PLP1 (Acyl transferase/acyl hydrolase/lysophospholipase superfamily protein)
- PLP4 (PATATIN-like protein 4)
- PLP5 (PATATIN-like protein 5)

Lipid metabolism > lipid degradation > phospholipase activities > phospholipase A2 activities > phospholipase A2 (pPLA2-III) (4):
pPLAIIIbeta PLP8 PLP9 PLP6
